Coenzyme metabolism > NAD/NADP biosynthesis
Oryza sativa Japonica Group, MapMan bin assignment (MapMan store resource 541)

Identifier: 7.9
Parent bin: Coenzyme metabolism
Child terms with annotated genes: Coenzyme metabolism > NAD/NADP biosynthesis > de-novo pathway (3); Coenzyme metabolism > NAD/NADP biosynthesis > Preiss-Handler salvage pathway (4); Coenzyme metabolism > NAD/NADP biosynthesis > nicotinamide/nicotinate mononucleotide adenylyltransferase (3); Coenzyme metabolism > NAD/NADP biosynthesis > NAD synthase (1); Coenzyme metabolism > NAD/NADP biosynthesis > NAD kinase (4); Coenzyme metabolism > NAD/NADP biosynthesis > NAD homeostasis (4)

Coenzyme metabolism > NAD/NADP biosynthesis > de-novo pathway (3):
LOC107275865, LOC4347802, LOC4328220

Coenzyme metabolism > NAD/NADP biosynthesis > Preiss-Handler salvage pathway (4):
LOC4335862, LOC4334711, LOC107277663, LOC4329929

Coenzyme metabolism > NAD/NADP biosynthesis > nicotinamide/nicotinate mononucleotide adenylyltransferase (3):
LOC4331124, LOC_Os03g41470, LOC_Os09g17870

Coenzyme metabolism > NAD/NADP biosynthesis > NAD synthase (1):
- LOC4342490 (glutamine-dependent NAD(+) synthetase)

Coenzyme metabolism > NAD/NADP biosynthesis > NAD kinase (4):
- LOC4346801 (probable NADH kinase)
- LOC9266739 (putative NAD kinase 3)
- LOC4349979 (probable NAD kinase 2, chloroplastic)
- LOC4325416 (probable NAD kinase 1)

Coenzyme metabolism > NAD/NADP biosynthesis > NAD homeostasis (4):
LOC4331197, LOC4336574, LOC4341595, LOC_Os02g13350
